L-lysine degradation via saccharopine pathway in Mucilaginibacter terrenus

Class: Amino-acid degradation. Proteins placed by automatic annotation (unreviewed entries).

Sub-pathway: glutaryl-CoA from L-lysine
Step 6 of 6: dihydrolipoyllysine-residue succinyltransferase (EC 2.3.1.61). Genes: DYU05_10130 (A0A3E2NY54)
  N(6)-[(R)-dihydrolipoyl]-L-lysyl-[protein] + succinyl-CoA = N(6)-[(R)-S(8)-succinyldihydrolipoyl]-L-lysyl-[protein] + CoA [RHEA:15213]
